Organism: Rosa chinensis

Inferred computationally, by protein orthology, from the curated rice pathway; names of forms and residue numbers follow that pathway's proteins.

Steps in order:

1. Anthranilate synthase
Reaction: L-Gln + chorismate => L-Glu + PYR + anthranilate
Compartment: chloroplast
Catalyst: anthranilate synthase, anthranilate synthase activity (EC 4.1.3.27)
Where:
  L-Gln = L-glutamine zwitterion
  chorismate = chorismic acid
  L-Glu = L-glutamate(1-)
  PYR = pyruvate
  anthranilate = anthranilic acid
  anthranilate synthase = complex of Homologues of anthranilate synthase alpha-subunit (Os03g0264400), Homologues of anthranilate synthase beta-subunit 1 (Os04g0463500)
  Homologues of anthranilate synthase alpha-subunit (Os03g0264400) = any of LOC112177864, LOC112186680, RchiOBHm_Chr4g0399261, LOC112165583
  Homologues of anthranilate synthase beta-subunit 1 (Os04g0463500) = any of LOC112200956, LOC112192193, LOC112192195, LOC112197078, LOC112197077
Next: step 2

2. Anthranilate phosphoribosyltransferase
Reaction: PRPP + anthranilate => N-(5'-phosphoribosyl)-anthranilate + PPi
Compartment: chloroplast
Catalyst: anthranilate phosphoribosyltransferase, anthranilate phosphoribosyltransferase activity (EC 2.4.2.18)
Where:
  PRPP = 5-O-phosphono-alpha-D-ribofuranosyl diphosphate
  N-(5'-phosphoribosyl)-anthranilate = N-(5-phospho-beta-D-ribosyl)anthranilic acid
  anthranilate phosphoribosyltransferase = any of LOC112198000, Homologues of anthranilate phosphoribosyltransferase (Os03g0126000)
  Homologues of anthranilate phosphoribosyltransferase (Os03g0126000) = any of LOC112178991, LOC112170274, LOC112170963, RchiOBHm_Chr6g0263061
Next: step 3

3. Phosphoribosylanthranilate isomerase
Reaction: N-(5'-phosphoribosyl)-anthranilate => 1-(o-carboxyphenylamino)-1'-deoxyribulose-5'-phosphate
Compartment: chloroplast
Catalyst: LOC112182996, phosphoribosylanthranilate isomerase activity (EC 5.3.1.24)
Where:
  1-(o-carboxyphenylamino)-1'-deoxyribulose-5'-phosphate = 1-(2-carboxyphenylamino)-1-deoxy-D-ribulose 5-phosphate
Next: step 4

4. indole-3-glycerol-phosphate synthase
Reaction: 1-(o-carboxyphenylamino)-1'-deoxyribulose-5'-phosphate => CO2 + H2O + indole-3-glycerol-phosphate
Compartment: chloroplast
Catalyst: Homologues of indole-3-glycerol phosphate synthase (Os09g0255400), indole-3-glycerol-phosphate synthase activity (EC 4.1.1.48)
Where:
  indole-3-glycerol-phosphate = 1-C-(indol-3-yl)glycerol 3-phosphate
  Homologues of indole-3-glycerol phosphate synthase (Os09g0255400) = any of LOC112186070, LOC112203045
Next: step 5

5. Indole-3-glycerol-phosphate lyase
Reaction: indole-3-glycerol-phosphate => D-glyceraldehyde-3-phosphate + indole
Compartment: chloroplast
Catalyst: tryptophan synthase, indole-3-glycerol-phosphate lyase activity (EC 4.1.2.8)
Where:
  D-glyceraldehyde-3-phosphate = glyceraldehyde 3-phosphate
  indole = 1H-indole
  tryptophan synthase = complex of Homologues of Tryptophan synthase alpha-subunit (Os03g0797500), tryptophan synthase beta subunit
  Homologues of Tryptophan synthase alpha-subunit (Os03g0797500) = any of LOC112168826, RchiOBHm_Chr4g0436471, RchiOBHm_Chr1g0325481, RchiOBHm_Chr1g0317261, LOC112194607, LOC112191377, RchiOBHm_Chr1g0378511, LOC112165290
  tryptophan synthase beta subunit = any of LOC112165567, LOC112187763
Next: step 6

6. Tryptophan synthase
Reaction: L-Ser + indole => H2O + L-Trp
Compartment: chloroplast
Catalyst: tryptophan synthase, tryptophan synthase activity (EC 4.2.1.20)
Where:
  L-Ser = L-serine zwitterion
  L-Trp = L-tryptophan zwitterion

Genes (27): LOC112165290, LOC112165567, LOC112165583, LOC112168826, LOC112170274, LOC112170963, LOC112177864, LOC112178991, LOC112182996, LOC112186070, LOC112186680, LOC112187763, LOC112191377, LOC112192193, LOC112192195, LOC112194607, LOC112197077, LOC112197078, LOC112198000, LOC112200956, LOC112203045, RchiOBHm_Chr1g0317261, RchiOBHm_Chr1g0325481, RchiOBHm_Chr1g0378511, RchiOBHm_Chr4g0399261, RchiOBHm_Chr4g0436471, RchiOBHm_Chr6g0263061

Name of the pathway: Tryptophan biosynthesis
Plant Reactome R-RCH-1119494; GO: L-tryptophan biosynthetic process (GO:0000162)

Part of: Amino acid biosynthesis